A KEGG organism pathway
Organism: Chlamydia crocodili (Prokaryotes > Bacteria > Chlamydiota > Chlamydia)
The steps and any description are KEGG's general ones. This genome's genes are matched to them by orthology.
Only part of this genome's gene assignments is listed here.

## Reaction sequence 1
1) 2-Oxoglutarate + Enzyme N6-(lipoyl)lysine => [Dihydrolipoyllysine-residue succinyltransferase] S-succinyldihydrolipoyllysine. 2-Oxoglutarate + Thiamin diphosphate <=> 3-Carboxy-1-hydroxypropyl-ThPP + CO2 (R00621, EC 1.2.4.2). Catalysed by 2-oxoglutarate dehydrogenase E1 component: H9Q19_04585. Then: 3-Carboxy-1-hydroxypropyl-ThPP + Enzyme N6-(lipoyl)lysine <=> [Dihydrolipoyllysine-residue succinyltransferase] S-succinyldihydrolipoyllysine + Thiamin diphosphate (R03316, EC 1.2.4.2). Catalysed by 2-oxoglutarate dehydrogenase E1 component: H9Q19_04585. Alternatively: 2-Oxoglutarate + Enzyme N6-(lipoyl)lysine <=> [Dihydrolipoyllysine-residue succinyltransferase] S-succinyldihydrolipoyllysine + CO2 (R01700, EC 1.2.4.2). Catalysed by 2-oxoglutarate dehydrogenase E1 component: H9Q19_04585.
2) [Dihydrolipoyllysine-residue succinyltransferase] S-succinyldihydrolipoyllysine <=> Succinyl-CoA + Enzyme N6-(dihydrolipoyl)lysine. Succinyl-CoA + Enzyme N6-(dihydrolipoyl)lysine <=> CoA + [Dihydrolipoyllysine-residue succinyltransferase] S-succinyldihydrolipoyllysine (R02570, EC 2.3.1.61). Catalysed by 2-oxoglutarate dehydrogenase E2 component (dihydrolipoamide succinyltransferase): H9Q19_03555, sucB (H9Q19_04590).
3) Enzyme N6-(dihydrolipoyl)lysine <=> Enzyme N6-(lipoyl)lysine. Enzyme N6-(dihydrolipoyl)lysine + NAD+ <=> Enzyme N6-(lipoyl)lysine + NADH + H+ (R07618, EC 1.8.1.4). Catalysed by dihydrolipoyl dehydrogenase: lpdA (H9Q19_01985).
4) Succinyl-CoA <=> Succinate. ATP + Succinate + CoA <=> ADP + Orthophosphate + Succinyl-CoA (R00405, EC 6.2.1.5). Catalysed by succinyl-CoA synthetase alpha subunit: sucD (H9Q19_01195); succinyl-CoA synthetase beta subunit: sucC (H9Q19_01200).
5) Succinate <=> Fumarate. Quinone + Succinate <=> Hydroquinone + Fumarate (R02164, EC 1.3.5.1). Catalysed by succinate dehydrogenase flavoprotein subunit: sdhA (H9Q19_02165); succinate dehydrogenase iron-sulfur subunit: sdhB (H9Q19_02160); succinate dehydrogenase cytochrome b subunit: H9Q19_02170.
6) Fumarate <=> (S)-Malate. (S)-Malate <=> Fumarate + H2O (R01082, EC 4.2.1.2). Catalysed by fumarate hydratase, class II: fumC (H9Q19_01005).
7) (S)-Malate <=> Oxaloacetate. (S)-Malate + NAD+ <=> Oxaloacetate + NADH + H+ (R00342, EC 1.1.1.37). Catalysed by malate dehydrogenase: H9Q19_00930.

## Reaction sequence 2
1) Pyruvate + Thiamin diphosphate => 2-(alpha-Hydroxyethyl)thiamine diphosphate. Pyruvate + Thiamin diphosphate <=> 2-(alpha-Hydroxyethyl)thiamine diphosphate + CO2 (R00014, EC 1.2.4.1). Catalysed by pyruvate dehydrogenase E1 component subunit alpha: pdhA (H9Q19_04880); pyruvate dehydrogenase E1 component subunit beta: H9Q19_04875.
2) 2-(alpha-Hydroxyethyl)thiamine diphosphate + Enzyme N6-(lipoyl)lysine <=> [Dihydrolipoyllysine-residue acetyltransferase] S-acetyldihydrolipoyllysine + Thiamin diphosphate (R03270, EC 1.2.4.1). Catalysed by pyruvate dehydrogenase E1 component subunit alpha: pdhA; pyruvate dehydrogenase E1 component subunit beta: H9Q19_04875.
3) [Dihydrolipoyllysine-residue acetyltransferase] S-acetyldihydrolipoyllysine <=> Acetyl-CoA + Enzyme N6-(dihydrolipoyl)lysine. Acetyl-CoA + Enzyme N6-(dihydrolipoyl)lysine <=> CoA + [Dihydrolipoyllysine-residue acetyltransferase] S-acetyldihydrolipoyllysine (R02569, EC 2.3.1.12). Catalysed by pyruvate dehydrogenase E2 component (dihydrolipoyllysine-residue acetyltransferase): H9Q19_04870.
Alternative to steps 1-3: Pyruvate => Acetyl-CoA. Pyruvate + CoA + NAD+ <=> Acetyl-CoA + CO2 + NADH + H+ (R00209, EC 1.2.1.104). Catalysed by pyruvate dehydrogenase E1 component subunit alpha: pdhA; pyruvate dehydrogenase E1 component subunit beta: H9Q19_04875; dihydrolipoyl dehydrogenase: lpdA; pyruvate dehydrogenase E2 component (dihydrolipoyllysine-residue acetyltransferase): H9Q19_04870.
4) Enzyme N6-(dihydrolipoyl)lysine <=> Enzyme N6-(lipoyl)lysine. Reaction R07618 (lpdA), as in step 3 of reaction sequence 1.

## Further reactions
Oxaloacetate => Phosphoenolpyruvate. GTP + Oxaloacetate <=> GDP + Phosphoenolpyruvate + CO2 (R00431, EC 4.1.1.32). Catalysed by phosphoenolpyruvate carboxykinase (GTP): H9Q19_01895.
Oxaloacetate => Phosphoenolpyruvate. ITP + Oxaloacetate <=> IDP + Phosphoenolpyruvate + CO2 (R00726, EC 4.1.1.32). Catalysed by phosphoenolpyruvate carboxykinase (GTP): H9Q19_01895.

The pathway described above: Citrate cycle (TCA cycle) - Chlamydia crocodili
KEGG pathway ccrd00020
Class: Metabolism > Carbohydrate metabolism

## Modules complete in this genome
Citrate cycle, second carbon oxidation, 2-oxoglutarate => oxaloacetate (M00011)
Pyruvate oxidation, pyruvate => acetyl-CoA (M00307)
